# Hematopoietic cell lineage - Ochotona princeps (American pika)
KEGG pathway opi04640
Organism: Ochotona princeps (American pika) (Eukaryotes > Animals > Mammals > Lagomorpha)
Genes are placed on KEGG's reference pathway by orthology. The organism may not use every step.
Class: Organismal Systems > Immune system

Genes:
  DNTT (101522282): DNA nucleotidylexotransferase isoform X2 [K00977; EC 2.7.7.31]
  CD38 (101533232): ADP-ribosyl cyclase/cyclic ADP-ribose hydrolase 1 [K01242; EC 3.2.2.6, 2.4.99.20]
  MME (101535249): neprilysin [K01389; EC 3.4.24.11]
  TNF (101525561): tumor necrosis factor isoform X2 [K03156]
  CD55 (101527614): complement decay-accelerating factor [K04006]
  CR1 (101527358): LOW QUALITY PROTEIN: complement receptor type 1 [K04011]
  CR2 (101528116): LOW QUALITY PROTEIN: complement receptor type 2 [K04012]
  IL1A (101534324): interleukin-1 alpha [K04383]
  IL1R1 (101519459): interleukin-1 receptor type 1 [K04386]
  IL1R2 (101530141): interleukin 1 receptor type II [K04387]
  CD14 (101522877): monocyte differentiation antigen CD14 [K04391]
  IL1B (101529213): interleukin-1 beta [K04519]
  IL3RA (101536333): interleukin-3 receptor subunit alpha [K04737]
  IL6R (101520675): interleukin-6 receptor subunit alpha [K05055]
  IL11RA (101524544): interleukin 11 receptor alpha [K05056]
  CSF3R (101517668): granulocyte colony-stimulating factor receptor [K05061]
  CSF2RA (101531536): granulocyte-macrophage colony-stimulating factor receptor subunit alpha [K05066]
  IL5RA (101524388): interleukin-5 receptor subunit alpha [K05067]
  IL2RA (101526738): interleukin-2 receptor subunit alpha [K05068]
  IL4R (101530616): interleukin-4 receptor subunit alpha [K05071]
  IL7R (101519852): interleukin-7 receptor subunit alpha [K05072]
  101532241: interleukin 9 receptor [K05073]
  EPOR (101517852): erythropoietin receptor [K05079]
  CSF1R (101516664): macrophage colony-stimulating factor 1 receptor isoform X1 [K05090; EC 2.7.10.1]
  KIT (101536689): mast/stem cell growth factor receptor Kit [K05091; EC 2.7.10.1]
  FLT3 (101534350): receptor-type tyrosine-protein kinase FLT3 [K05092; EC 2.7.10.1]
  IL6 (101531329): interleukin-6 precursor [K05405]
  IL11 (101531387): interleukin 11 [K05417]
  CSF3 (101530131): granulocyte colony-stimulating factor [K05423]
  CSF2 (101522477): granulocyte-macrophage colony-stimulating factor [K05427]
  IL5 (101536092): interleukin-5 [K05428]
  IL4 (101524093): interleukin-4 isoform X1 [K05430]
  IL7 (101535938): interleukin-7 [K05431]
  EPO (101530535): erythropoietin [K05437]
  CSF1 (101530838): macrophage colony-stimulating factor 1 [K05453]
  FLT3LG (101529734): fms-related tyrosine kinase 3 ligand [K05454]
  KITLG (101533974): kit ligand isoform X1 [K05461]
  CD44 (101533097): CD44 antigen isoform X1 [K06256]
  CD36 (101516681): platelet glycoprotein 4 [K06259]
  GP1BA (101519312): platelet glycoprotein Ib alpha chain [K06261]
  GP1BB (101524345): platelet glycoprotein Ib beta chain [K06262]
  GP9 (101518207): platelet glycoprotein IX [K06263]
  101530708: T-cell surface glycoprotein CD1a-like [K06448]
  101530945: T-cell surface glycoprotein CD1a-like [K06448]
  101531907: T-cell surface glycoprotein CD1b-2-like [K06448]
  CD2 (101523506): T-cell surface antigen CD2 [K06449]
  CD3D (101529860): T-cell surface glycoprotein CD3 delta chain isoform X1 [K06450]
  CD3E (101521312): T-cell surface glycoprotein CD3 epsilon chain [K06451]
  CD3G (101521553): T-cell surface glycoprotein CD3 gamma chain [K06452]
  CD4 (101536290): T-cell surface glycoprotein CD4 [K06454]
  CD5 (101533015): T-cell surface glycoprotein CD5 [K06455]
  CD8A (101526496): T-cell surface glycoprotein CD8 alpha chain [K06458]
  CD8B (101525928): T-cell surface glycoprotein CD8 beta chain [K06459]
  CD9 (101530809): CD9 antigen [K06460]
  ITGAM (101523123): integrin alpha-M [K06461]
  CD19 (101531818): B-lymphocyte antigen CD19 isoform X1 [K06465]
  MS4A1 (101530193): B-lymphocyte antigen CD20 [K06466]
  CD22 (101531927): B-cell receptor CD22 [K06467]
  FCER2 (101520289): low affinity immunoglobulin epsilon Fc receptor [K06468]
  CD24 (101524539): signal transducer CD24 [K06469]
  CD34 (101526630): CD34 antigen [K06474]
  CD37 (101530490): leukocyte antigen CD37 [K06475]
  ITGA2B (101520786): integrin alpha-IIb [K06476]
  ITGA1 (101525898): integrin alpha-1 [K06480]
  ITGA2 (101526149): integrin alpha-2 [K06481]
  ITGA3 (101530218): integrin alpha-3 isoform X1 [K06482]
  ITGA4 (101530158): LOW QUALITY PROTEIN: integrin alpha-4 [K06483]
  ITGA5 (101526395): integrin alpha-5 [K06484]
  ITGA6 (101530070): integrin alpha-6 isoform X1 [K06485]
  ITGB3 (101535964): integrin beta-3 [K06493]
  101529546: high affinity immunoglobulin gamma Fc receptor I-like [K06498]
  101529790: high affinity immunoglobulin gamma Fc receptor I-like [K06498]
  TFRC (101519979): transferrin receptor protein 1 [K06503]
  101516124: HLA class II histocompatibility antigen, DP beta 1 chain-like [K06752]
  101516365: HLA class II histocompatibility antigen, DP alpha 1 chain-like [K06752]
  101532154: mamu class II histocompatibility antigen, DR alpha chain [K06752]
  101532394: HLA class II histocompatibility antigen, DQ beta 1 chain-like [K06752]
  101533271: H-2 class II histocompatibility antigen, E-S beta chain-like [K06752]
  101533349: RLA class II histocompatibility antigen, DP alpha-1 chain [K06752]
  101533755: LOW QUALITY PROTEIN: HLA class II histocompatibility antigen, DRB1 beta chain-like [K06752]
  101534001: HLA class II histocompatibility antigen, DR beta 3 chain-like [K06752]
  101534727: H-2 class II histocompatibility antigen, E-S beta chain-like [K06752]
  101534971: SLA class II histocompatibility antigen, DQ haplotype D alpha chain [K06752]
  101535219: HLA class II histocompatibility antigen, DO beta chain [K06752]
  101536192: HLA class II histocompatibility antigen, DM beta chain [K06752]
  101536435: HLA class II histocompatibility antigen, DM alpha chain [K06752]
  101536688: HLA class II histocompatibility antigen, DO alpha chain [K06752]
  THPO (101531307): thrombopoietin [K06854]
  ANPEP (101536306): aminopeptidase N [K11140; EC 3.4.11.2]
